Organism: Homo sapiens

Components:
- RAB29 (Ras-related protein Rab-29, UniProt O14966)
- MSH2 (DNA mismatch repair protein Msh2, UniProt P43246)
- MAIP1 (m-AAA protease-interacting protein 1, mitochondrial, UniProt Q8WWC4)

hu.MAP: huMAP3_09889.1
Evidence: machine learning method evidence used in automatic assertion (ECO:0008004)

Complex: Predicted complex MAIP1-MSH2-RAB29
Complex Portal accession: CPX-13071